Organism: Erysipelothrix inopinata. Proteins placed by automatic annotation (unreviewed entries).

Member: anhydro-N-acetylmuramic acid kinase (EC 2.7.1.170). Genes: anmK (H9L01_07820, A0A7G9RXE6)
  1,6-anhydro-N-acetyl-beta-muramate + ATP + H2O = N-acetyl-D-muramate 6-phosphate + ADP + H(+) [RHEA:24952]

Pathway: 1,6-anhydro-N-acetylmuramate degradation (amino-sugar metabolism) in Erysipelothrix inopinata.
